# OB01G14760 targets

Organism: Oryza brachyantha
Source: PlantRegMap
Method: promoter scan with the factor's binding motif, no further support

Genes with the motif in their promoter (158):
OB08G15080 OB03G23260 OB01G25950 OB11G14380 OB06G34700 OB03G34950 OB01G22270 OB03G10790 OB0150G10010 OB01G26330 OB06G30460 EPlOBRG00000001124 OB06G14070 OB09G13300 OB10G14260 OB01G24540 OB04G20620 OB05G15190 OB05G30630 OB02G25060 OB12G25940 OB05G27870 EPlOBRG00000001729 OB04G16050 OB01G15810
OB04G23360 OB01G17070 EPlOBRG00000000346 OB01G24620 OB12G23450 OB02G13620 OB07G19600 OB03G26780 EPlOBRG00000000722 OB01G20030 EPlOBRG00000001404 OB07G17710 OB01G55000 OB06G20310 EPlOBRG00000000410 OB02G42500 OB11G27630 OB01G50620 OB05G29470 OB06G26880 OB05G19590 OB06G15840 OB08G17620 OB01G41170 OB02G35980
OB03G28060 OB02G44940 OB02G34270 OB10G17310 OB01G28720 OB01G36800 OB12G14130 OB02G37860 OB06G35130 OB01G16930 OB10G14160 EPlOBRG00000001152 OB05G25490 OB03G19890 OB09G13850 OB03G16380 OB01G34730 OB11G10220 OB12G12480 OB12G27020 OB06G26050 OB04G21660 OB02G25920 OB12G15590 OB09G14520
OB01G23510 OB02G25610 OB0044G10110 OB04G26910 OB07G27010 EPlOBRG00000001722 OB08G16210 EPlOBRG00000001164 OB02G43540 EPlOBRG00000001196 OB01G49230 OB05G30610 EPlOBRG00000001731 EPlOBRG00000001137 OB11G16090 OB11G12340 OB06G24570 OB01G43470 OB10G17530 OB04G18530 OB09G15750 OB01G47730 OB01G53870 OB0068G10020 OB09G11630
OB08G27730 OB03G12380 OB04G26410 OB11G23820 OB11G20180 OB08G25650 EPlOBRG00000001156 OB03G18720 OB06G29170 OB03G36940 EPlOBRG00000000643 OB03G40960 OB10G13500 OB06G24930 OB01G27820 OB02G43080 OB10G18610 OB08G29950 OB09G13590 OB01G46310 OB10G10830 OB09G26420 OB02G14640 OB08G24410 OB04G34640
OB08G23950 OB12G26000 OB03G21740 OB08G28530 OB06G29190 OB04G13350 OB07G26900 OB07G30010 EPlOBRG00000001322 OB03G32050 OB04G27460 OB0053G10020 OB02G33050 OB10G10440 OB06G22990 OB01G36900 OB04G36320 OB06G23160 OB01G49240 OB06G27120 OB06G22830 OB06G12760 OB01G10400 OB03G30670 OB02G37240
OB01G14940 OB01G40840 OB06G27720 OB12G16880 OB12G17380 OB01G36860 OB04G11020 OB06G30430
